Methylglyoxal Degradation I (SMP0335940, PW341675)

Organism: Mitsuokella multacida DSM 20544
Category: Metabolite Pathway / Metabolic
Propagated by homology from SMP0002125

Summary:
The degradation of methylglyoxal starts with methylglyoxal being degraded by interacting with glutathione and a glyoxalase resulting in the release of a (R)-S-lactoylglutatione. This compound in turn reacts with a water molecule through a glyoxalase II resulting in the releas of glutathione, a hydrogen ion and an R-lactate. The R-lactate in turn reacts with an ubiquinone through a D-lactate dehydrogenase resulting in the release of an ubiquinol and a pyruvate which can then be incorporated the pyruvate metabolism

Compounds and other labels in the diagram:
Glutathione; Hydrogen Ion; L-Lactic acid; Nickel; Protein; Pyruvaldehyde; Pyruvic acid; S-Lactoylglutathione; Ubiquinol-6; Ubiquinone-6; Water